A KEGG organism pathway
Organism: Alcaligenes sp. NLF5-7 (Prokaryotes > Bacteria > Betaproteobacteria > Alcaligenes)
Projected from a reference pathway through KEGG orthologs, so not all of it need apply to this organism.
Only part of this genome's gene assignments is listed here.

Reaction sequence 1
1) Acetyl-CoA <=> Acetyl phosphate. Acetyl-CoA + Orthophosphate <=> CoA + Acetyl phosphate (R00230, EC 2.3.1.8). Catalysed by phosphate acetyltransferase: MID00_12090.
2) Acetyl phosphate <=> Acetate. ATP + Acetate <=> ADP + Acetyl phosphate (R00315, EC 2.7.2.1). Catalysed by acetate kinase: MID00_12095.

Name of this pathway: Taurine and hypotaurine metabolism - Alcaligenes sp. NLF5-7
KEGG pathway alcn00430
Class: Metabolism > Metabolism of other amino acids

Modules complete in this genome
* Phosphate acetyltransferase-acetate kinase pathway, acetyl-CoA => acetate (M00579)
